One subsystem of sjapgem S.japonica carotenoid curated, a genome-scale metabolic model of Saccharina japonica: 4 reactions and 18 genes.

1. 2,3,4-saturated fatty acyl-CoA synthetase
   ATP + a 2,3,4-saturated fatty acid + CoA -> a 2,3,4-saturated fatty acyl CoA + diphosphate + AMP  (cytosol)
   Genes: (SJ03650) or (SJ13972) or (SJ08691) or (SJ08692) or (SJ05591) or (SJ08690)

2. acyl-CoA oxidase
   oxygen + a 2,3,4-saturated fatty acyl CoA -> a (2E)-alkan-2-enoyl-CoA + hydrogen peroxide  (cytosol)
   Genes: (SJ13468) or (SJ07451) or (SJ19669) or (SJ03090) or (SJ07452)

3. D-specific enoyl-CoA hydratase
   a (3R)-3-hydroxyacyl-CoA <-> a (2E)-alkan-2-enoyl-CoA + H2O  (cytosol)
   Genes: (SJ04769) or (SJ03584)

4. acetyl-CoA C-acyltransferase
   a 3-oxoacyl-CoA + CoA -> a 2,3,4-saturated fatty acyl CoA + acetyl-CoA  (cytosol)
   Genes: (SJ14898) or (SJ21818) or (SJ16470) or (SJ09371) or (SJ21817)

Genes: SJ03650, SJ13972, SJ08691, SJ08692, SJ05591, SJ08690, SJ14898, SJ21818, SJ16470, SJ09371, SJ21817, SJ13468, SJ07451, SJ19669, SJ03090, SJ07452, SJ04769, SJ03584

Subsystem: fatty acid beta-oxidation (peroxisome, yeast)